A KEGG organism pathway
Organism: Candidatus Methylopumilus rimovensis (Prokaryotes > Bacteria > Betaproteobacteria > Methylopumilus)
Projected from a reference pathway through KEGG orthologs, so not all of it need apply to this organism.
Only part of this genome's gene assignments is listed here.

[Reactions]
* Cyclohexane-1-carboxylate => trans-4-Hydroxycyclohexanecarboxylate. Cyclohexane-1-carboxylate + 2 Reduced ferredoxin + Oxygen + 2 H+ <=> trans-4-Hydroxycyclohexanecarboxylate + 2 Oxidized ferredoxin + H2O (R13327, EC 1.14.15.40). Catalysed by ferredoxin, 2Fe-2S: fdx (FIT61_02215).

The pathway described above: Benzoate degradation - Candidatus Methylopumilus rimovensis
KEGG pathway mrk00362
Class: Metabolism > Xenobiotics biodegradation and metabolism
